Organism: Oropetium thomaeum
Source: MapMan bin assignment (PLAZA 5.0)

Genes assigned to this bin (1):
- Ot_Chr2_g15772

MapMan bin: RNA biosynthesis > RNA polymerase II-dependent transcription > transcription co-activation > SAGA complex > SPT recruitment module > component HAF/TAF1
Identifier: 15.3.4.3.3.4
Parent bin: RNA biosynthesis > RNA polymerase II-dependent transcription > transcription co-activation > SAGA complex > SPT recruitment module
